A KEGG organism pathway
Organism: Otariodibacter oris (Prokaryotes > Bacteria > other Gammaproteobacteria > Otariodibacter)
The steps and any description are KEGG's general ones. This genome's genes are matched to them by orthology.

## Reactions
  Crotonoyl-CoA => (S)-3-Hydroxybutanoyl-CoA. (S)-3-Hydroxybutanoyl-CoA <=> Crotonoyl-CoA + H2O (R03026, EC 4.2.1.17). Catalysed by 3-hydroxyacyl-CoA dehydrogenase / enoyl-CoA hydratase / 3-hydroxybutyryl-CoA epimerase: A6A10_03250.
  (S)-3-Hydroxybutanoyl-CoA <=> Acetoacetyl-CoA. (S)-3-Hydroxybutanoyl-CoA + NAD+ <=> Acetoacetyl-CoA + NADH + H+ (R01975, EC 1.1.1.35). Catalysed by 3-hydroxyacyl-CoA dehydrogenase / enoyl-CoA hydratase / 3-hydroxybutyryl-CoA epimerase: A6A10_03250.
  [Dihydrolipoyllysine-residue succinyltransferase] S-glutaryldihydrolipoyllysine => Glutaryl-CoA. Glutaryl-CoA + Enzyme N6-(dihydrolipoyl)lysine <=> CoA + [Dihydrolipoyllysine-residue succinyltransferase] S-glutaryldihydrolipoyllysine (R02571, EC 2.3.1.61). Catalysed by 2-oxoglutarate dehydrogenase E2 component (dihydrolipoamide succinyltransferase): A6A10_04585.
  Enzyme N6-(dihydrolipoyl)lysine => Enzyme N6-(lipoyl)lysine. Enzyme N6-(dihydrolipoyl)lysine + NAD+ <=> Enzyme N6-(lipoyl)lysine + NADH + H+ (R07618, EC 1.8.1.4). Catalysed by dihydrolipoyl dehydrogenase: A6A10_00460, A6A10_03765.

The pathway described above: Lysine degradation - Otariodibacter oris
KEGG pathway ooi00310
Class: Metabolism > Amino acid metabolism
